Organism: Idiomarina seosinensis. Proteins placed by automatic annotation (unreviewed entries).

Sub-pathway: L-homocysteine from S-adenosyl-L-homocysteine
Step 1 of 1: adenosylhomocysteinase (EC 3.13.2.1). Genes: ahcY (CWI81_06845, A0A432ZD75)
  S-adenosyl-L-homocysteine + H2O = L-homocysteine + adenosine [RHEA:21708]

Pathway: L-homocysteine biosynthesis (amino-acid biosynthesis) in Idiomarina seosinensis.
